Galactose metabolism in Ophiocordyceps australis

Class: Carbohydrate metabolism. Proteins placed by automatic annotation (unreviewed entries).

Member: galactokinase (EC 2.7.1.6). Genes: CDD81_8060 (A0A2C5X8R9), CDD82_4321 (A0A2C5Z6S2)
  alpha-D-galactose + ATP = alpha-D-galactose 1-phosphate + ADP + H(+) [RHEA:13553]
Member: UDP-glucose--hexose-1-phosphate uridylyltransferase (EC 2.7.7.12). Genes: CDD81_5641 (A0A2C5Y893), CDD82_686 (A0A2C5YKN4)
  alpha-D-galactose 1-phosphate + UDP-alpha-D-glucose = alpha-D-glucose 1-phosphate + UDP-alpha-D-galactose [RHEA:13989]
Member: UDP-glucose 4-epimerase (EC 5.1.3.2). Genes: CDD81_7194 (A0A2C5XH39), CDD82_302 (A0A2C5YMM3)
  UDP-alpha-D-glucose = UDP-alpha-D-galactose [RHEA:22168]
